Streptomycin biosynthesis in unclassified Clostridiales 2 (metagenomic species pangenome msp_1235)
Subsystem of Gut microbiome atlas model msp_1235, a genome-scale metabolic model of unclassified Clostridiales 2 (metagenomic species pangenome msp_1235). It holds 6 reactions.
The model file names no subsystems; reactions are grouped by the subsystem or pathway that their identifiers have in BiGG, VMH, KEGG or MetaCyc, so a group may be only a fragment of its pathway.

reaction | equation | compartment | EC | gene rule | PMID
ATP:D-glucose 6-phosphotransferase | ATP + D-Glucose -> ADP + D-glucose-6-phosphate | cytosol | 2.7.1.1, 2.7.1.2 | - | -
1D-myo-Inositol 3-phosphate phosphahydrolase | H2O + Inositol 3-phosphate -> Phosphate + H+ + L-Inositol | cytosol | 3.1.3.25 | - | -
dTTP:alpha-D-glucose-1-phosphate thymidylyltransferase | Glucose-1-phosphate + TTP <-> PPi + dTDPglucose | cytosol | 2.7.7.24, 2.7.7.33 | - | -
dTDPglucose 4,6-hydro-lyase | dTDPglucose -> H2O + dTDP-4-oxo-6-deoxy-D-glucose | cytosol | 4.2.1.46 | - | -
dTDP-4-dehydro-6-deoxy-D-glucose 3,5-epimerase | dTDP-4-oxo-6-deoxy-D-glucose <-> dTDP-4-oxo-L-rhamnose | cytosol | 5.1.3.13 | - | -
dTDP-6-deoxy-L-mannose:NADP+ 4-oxidoreductase | NADPH + H+ + dTDP-4-oxo-L-rhamnose -> NADP + dTDP-rhamnose | cytosol | 1.1.1.133 | - | -